One subsystem of Paraburkholderia_fungorum_MAG_01_testmultiplegenomes (TheMEMOLab/SalmonMicrobialGenomeAtlas_SMGA), a genome-scale metabolic model of Paraburkholderia fungorum: 9 reactions and 6 genes.
The model file names no subsystems; reactions are grouped by the subsystem or pathway that their identifiers have in BiGG, VMH, KEGG or MetaCyc, so a group may be only a fragment of its pathway.

- LL-2,6-Diaminoheptanedioate <=> 26dap_M in the cytosol. LL 2 6 Diaminoheptanedioate 2 epimerase (EC 5.1.1.7), encoded by Paraburkholderia_fungorum_MAG_01__testmultiplegenomes.RAST.CDS.242.
- H+ + 26dap_M => CO2 + L-Lysine in the cytosol. meso 2 6 diaminoheptanedioate carboxy lyase L lysine forming (EC 4.1.1.20), encoded by Paraburkholderia_fungorum_MAG_01__testmultiplegenomes.RAST.CDS.2231 or Paraburkholderia_fungorum_MAG_01__testmultiplegenomes.RAST.CDS.1651.
- ATP + 26dap_M + UDP-N-acetylmuramoyl-L-alanyl-D-glutamate => H+ + ADP + Phosphate + UDP-N-acetylmuramoyl-L-alanyl-D-gamma-glutamyl-meso-2,6-diaminopimelate in the cytosol. UDP N acetylmuramoyl L alanyl D glutamate L meso 2 6 diaminoheptanedioate gamma ligase ADP forming (EC 6.3.2.13), encoded by unknown gene.
- ATP + UDP-N-acetylmuramoyl-L-alanyl-D-gamma-glutamyl-meso-2,6-diaminopimelate + D-Alanyl-D-alanine => H+ + ADP + Phosphate + UDP-N-acetylmuramoyl-L-alanyl-D-glutamyl-meso-2,6-diaminopimeloyl-D-alanyl-D-alanine in the cytosol. UDP N acetylmuramoyl L alanyl D glutamyl meso 2 6 diaminoheptanedioate D alanyl D alanine ligaseADP forming (EC 6.3.2.10, 6.3.2.15), encoded by unknown gene.
- l2a6o => H2O + H+ + 2,3,4,5-Tetrahydrodipicolinate in the cytosol. R04336 (EC 3.5.99.-), encoded by unknown gene.
- Nicotinamide adenine dinucleotide phosphate + 2,3,4,5-Tetrahydrodipicolinate <=> H+ + Nicotinamide adenine dinucleotide phosphate - reduced + 2,3-Dihydrodipicolinate in the cytosol. 2 3 4 5 Tetrahydrodipicolinate NADP plus oxidoreductase (EC 1.3.1.26), encoded by Paraburkholderia_fungorum_MAG_01__testmultiplegenomes.RAST.CDS.2059.
- H2O + Nicotinamide adenine dinucleotide + 2,3,4,5-Tetrahydrodipicolinate <=> H+ + Nicotinamide adenine dinucleotide - reduced + 2,3-Dihydrodipicolinate in the cytosol. 2 3 4 5 tetrahydrodipicolinate NAD plus 4 oxidoreductase (EC 1.17.1.8), encoded by Paraburkholderia_fungorum_MAG_01__testmultiplegenomes.RAST.CDS.2059.
- H2O + Nicotinamide adenine dinucleotide phosphate + 2,3,4,5-Tetrahydrodipicolinate <=> H+ + Nicotinamide adenine dinucleotide phosphate - reduced + 2,3-Dihydrodipicolinate in the cytosol. 2 3 4 5 tetrahydrodipicolinate NADP plus 4 oxidoreductase, encoded by Paraburkholderia_fungorum_MAG_01__testmultiplegenomes.RAST.CDS.2059.
- Pyruvate + L-Aspartate 4-semialdehyde <=> H2O + H+ + 2,3-Dihydrodipicolinate in the cytosol. L aspartate 4 semialdehyde hydro lyase adding pyruvate and cyclizing 2S 4S 4 hydroxy 2 3 4 5 tetrahydrodipicolinate forming (EC 4.3.3.7), encoded by Paraburkholderia_fungorum_MAG_01__testmultiplegenomes.RAST.CDS.1232 or Paraburkholderia_fungorum_MAG_01__testmultiplegenomes.RAST.CDS.1277.

Subsystem: Lysine biosynthesis